MapMan bin: Lipid metabolism > lipid droplet-associated activities > associated factor (LDIP)
Species: Carpinus fangiana
Database: MapMan bin assignment (PLAZA 5.0)
Identifier: 5.9.6
Parent bin: Lipid metabolism > lipid droplet-associated activities

Genes assigned to this bin (1):
- Cfa007772
